Dimethylallyl diphosphate biosynthesis in Sutterella megalosphaeroides

Class: Isoprenoid biosynthesis. Proteins placed by automatic annotation (unreviewed entries).

Sub-pathway: dimethylallyl diphosphate from (2E)-4-hydroxy-3-methylbutenyl diphosphate
Step 1 of 1: 4-hydroxy-3-methylbut-2-enyl diphosphate reductase (EC 1.17.7.4). Genes: ispH (SUTMEG_05790, A0A2Z6IC96)
  isopentenyl diphosphate + 2 oxidized [2Fe-2S]-[ferredoxin] + H2O = (2E)-4-hydroxy-3-methylbut-2-enyl diphosphate + 2 reduced [2Fe-2S]-[ferredoxin] + 2 H(+) [RHEA:24488]
  dimethylallyl diphosphate + 2 oxidized [2Fe-2S]-[ferredoxin] + H2O = (2E)-4-hydroxy-3-methylbut-2-enyl diphosphate + 2 reduced [2Fe-2S]-[ferredoxin] + 2 H(+) [RHEA:24825]
